# Valine, leucine and isoleucine biosynthesis - Candidatus Planktophila versatilis
KEGG pathway pvs00290
Organism: Candidatus Planktophila versatilis (Prokaryotes > Bacteria > Actinomycetota > Planktophila)
The steps and any description are KEGG's general ones. This genome's genes are matched to them by orthology.
Class: Metabolism > Amino acid metabolism

Valine/isoleucine biosynthesis, pyruvate => valine / 2-oxobutanoate => isoleucine (module M00019, complete in this genome)
Step 1: Pyruvate => (S)-2-Acetolactate. (S)-2-Acetolactate + CO2 <=> 2 Pyruvate (R00226, EC 2.2.1.6). Catalysed by acetolactate synthase I/II/III large subunit: A1sIA79_04435; acetolactate synthase I/III small subunit: A1sIA79_04430.
Step 2: (S)-2-Acetolactate <=> 3-Hydroxy-3-methyl-2-oxobutanoic acid (R05071, EC 1.1.1.86). Catalysed by ketol-acid reductoisomerase: A1sIA79_04425.
Step 3: 3-Hydroxy-3-methyl-2-oxobutanoic acid <=> (R)-2,3-Dihydroxy-3-methylbutanoate. (R)-2,3-Dihydroxy-3-methylbutanoate + NADP+ <=> 3-Hydroxy-3-methyl-2-oxobutanoic acid + NADPH + H+ (R04440, EC 1.1.1.86). Catalysed by ketol-acid reductoisomerase: A1sIA79_04425.
  Alternative to steps 2-3: (S)-2-Acetolactate => (R)-2,3-Dihydroxy-3-methylbutanoate. (R)-2,3-Dihydroxy-3-methylbutanoate + NADP+ <=> (S)-2-Acetolactate + NADPH + H+ (R04439, EC 1.1.1.86). Catalysed by ketol-acid reductoisomerase: A1sIA79_04425.
Step 4: (R)-2,3-Dihydroxy-3-methylbutanoate => 3-Methyl-2-oxobutanoic acid. (R)-2,3-Dihydroxy-3-methylbutanoate <=> 3-Methyl-2-oxobutanoic acid + H2O (R04441, EC 4.2.1.9). Catalysed by dihydroxy-acid dehydratase: A1sIA79_04440.
Step 5: 3-Methyl-2-oxobutanoic acid => L-Valine. L-Valine + 2-Oxoglutarate <=> 3-Methyl-2-oxobutanoic acid + L-Glutamate (R01214, EC 2.6.1.42). Catalysed by branched-chain amino acid aminotransferase: A1sIA79_04410.
Step 6: New starting compound: 2-Oxobutanoate => (S)-2-Aceto-2-hydroxybutanoate. Pyruvate + 2-Oxobutanoate <=> (S)-2-Aceto-2-hydroxybutanoate + CO2 (R08648, EC 2.2.1.6). Catalysed by acetolactate synthase I/II/III large subunit: A1sIA79_04435; acetolactate synthase I/III small subunit: A1sIA79_04430.
Step 7: (S)-2-Aceto-2-hydroxybutanoate <=> (R)-3-Hydroxy-3-methyl-2-oxopentanoate (R05069, EC 1.1.1.86). Catalysed by ketol-acid reductoisomerase: A1sIA79_04425.
Step 8: (R)-3-Hydroxy-3-methyl-2-oxopentanoate <=> (R)-2,3-Dihydroxy-3-methylpentanoate. (R)-2,3-Dihydroxy-3-methylpentanoate + NADP+ <=> (R)-3-Hydroxy-3-methyl-2-oxopentanoate + NADPH + H+ (R05068, EC 1.1.1.86). Catalysed by ketol-acid reductoisomerase: A1sIA79_04425.
Step 9: (R)-2,3-Dihydroxy-3-methylpentanoate => (S)-3-Methyl-2-oxopentanoic acid. (R)-2,3-Dihydroxy-3-methylpentanoate <=> (S)-3-Methyl-2-oxopentanoic acid + H2O (R05070, EC 4.2.1.9). Catalysed by dihydroxy-acid dehydratase: A1sIA79_04440.
Step 10: (S)-3-Methyl-2-oxopentanoic acid => L-Isoleucine. L-Isoleucine + 2-Oxoglutarate <=> (S)-3-Methyl-2-oxopentanoic acid + L-Glutamate (R02199, EC 2.6.1.42). Catalysed by branched-chain amino acid aminotransferase: A1sIA79_04410.

Leucine biosynthesis, 2-oxoisovalerate => 2-oxoisocaproate (module M00432, complete in this genome)
Step 1: 3-Methyl-2-oxobutanoic acid + Acetyl-CoA => alpha-Isopropylmalate. alpha-Isopropylmalate + CoA <=> Acetyl-CoA + 3-Methyl-2-oxobutanoic acid + H2O (R01213, EC 2.3.3.13). Catalysed by 2-isopropylmalate synthase: A1sIA79_01510, A1sIA79_04405.
Step 2: alpha-Isopropylmalate <=> (2R,3S)-3-Isopropylmalate. alpha-Isopropylmalate <=> 2-Isopropylmaleate + H2O (R03968, EC 4.2.1.33). Catalysed by 3-isopropylmalate/(R)-2-methylmalate dehydratase large subunit: A1sIA79_04160; 3-isopropylmalate/(R)-2-methylmalate dehydratase small subunit: A1sIA79_04155. Then: (2R,3S)-3-Isopropylmalate <=> 2-Isopropylmaleate + H2O (R04001, EC 4.2.1.33). Catalysed by 3-isopropylmalate/(R)-2-methylmalate dehydratase large subunit: A1sIA79_04160; 3-isopropylmalate/(R)-2-methylmalate dehydratase small subunit: A1sIA79_04155.
Step 3: (2R,3S)-3-Isopropylmalate => 4-Methyl-2-oxopentanoate. (2R,3S)-3-Isopropylmalate + NAD+ <=> (2S)-2-Isopropyl-3-oxosuccinate + NADH + H+ (R04426, EC 1.1.1.85). Catalysed by 3-isopropylmalate dehydrogenase: A1sIA79_04415. Then: 4-Methyl-2-oxopentanoate + CO2 <=> (2S)-2-Isopropyl-3-oxosuccinate (R01652). Non-enzymatic.

Isoleucine biosynthesis, pyruvate => 2-oxobutanoate (module M00535, partly present)
Step 1: Pyruvate => (R)-2-Methylmalate. Reaction R07399. No gene is listed for this step.
Step 2: (R)-2-Methylmalate => 2-Methylmaleate. (R)-2-Methylmalate <=> 2-Methylmaleate + H2O (R03896, EC 4.2.1.35). Catalysed by 3-isopropylmalate/(R)-2-methylmalate dehydratase large subunit: A1sIA79_04160; 3-isopropylmalate/(R)-2-methylmalate dehydratase small subunit: A1sIA79_04155.
Step 3: 2-Methylmaleate => D-erythro-3-Methylmalate. 2-Methylmaleate + H2O <=> D-erythro-3-Methylmalate (R03898, EC 4.2.1.35). Catalysed by 3-isopropylmalate/(R)-2-methylmalate dehydratase large subunit: A1sIA79_04160; 3-isopropylmalate/(R)-2-methylmalate dehydratase small subunit: A1sIA79_04155.
Step 4: D-erythro-3-Methylmalate => 2-Oxobutanoate. 2-Oxobutanoate + CO2 + NADH + H+ <=> D-erythro-3-Methylmalate + NAD+ (R00994, EC 1.1.1.85). Catalysed by 3-isopropylmalate dehydrogenase: A1sIA79_04415.

Further reactions
  L-Leucine <=> 4-Methyl-2-oxopentanoate. L-Leucine + 2-Oxoglutarate <=> 4-Methyl-2-oxopentanoate + L-Glutamate (R01090, EC 2.6.1.42). Catalysed by branched-chain amino acid aminotransferase: A1sIA79_04410.

Modules complete in this genome
  Valine/isoleucine biosynthesis, pyruvate => valine / 2-oxobutanoate => isoleucine (M00019)
  Leucine biosynthesis, 2-oxoisovalerate => 2-oxoisocaproate (M00432)
